Fatty acid biosynthesis in Candidatus Sulfurimonas marisnigri

Class: Lipid metabolism. Proteins placed by automatic annotation (unreviewed entries).

Member: enoyl-[acyl-carrier-protein] reductase (NADH) (EC 1.3.1.9). Genes: fabI (HUE87_10410, A0A7S7LZE2)
  a 2,3-saturated acyl-[ACP] + NAD(+) = a (2E)-enoyl-[ACP] + NADH + H(+) [RHEA:10240]
Member: beta-ketoacyl-[acyl-carrier-protein] synthase III (EC 2.3.1.180). Genes: fabH (HUE87_10515, A0A7S7RQ89)
  malonyl-[ACP] + acetyl-CoA + H(+) = 3-oxobutanoyl-[ACP] + CO2 + CoA [RHEA:12080]
Member: 3-oxoacyl-[acyl-carrier-protein] reductase (EC 1.1.1.100). Genes: fabG (HUE87_10010, A0A7S7RQ13)
  a (3R)-hydroxyacyl-[ACP] + NADP(+) = a 3-oxoacyl-[ACP] + NADPH + H(+) [RHEA:17397]
Member: beta-ketoacyl-[acyl-carrier-protein] synthase I (EC 2.3.1.41); beta-ketoacyl-[acyl-carrier-protein] synthase II (EC 2.3.1.179). Genes: HUE87_10000 (A0A7S7LZB3)
  a fatty acyl-[ACP] + malonyl-[ACP] + H(+) = a 3-oxoacyl-[ACP] + holo-[ACP] + CO2 [RHEA:22836]
  (9Z)-hexadecenoyl-[ACP] + malonyl-[ACP] + H(+) = 3-oxo-(11Z)-octadecenoyl-[ACP] + holo-[ACP] + CO2 [RHEA:55040]
Other members. Genes: acpP (HUE87_10005, A0A7S7LZ99)
